Model Exported from COBRA Toolbox (emilpaulitz/PCM), a genome-scale metabolic model of Adiantum capillus-veneris: subsystems with one or two reactions (part 2 of 2)

MetaCyc:gamma-glutamyl cycle
- H2O, water + Cys-Gly => Glycine + Cysteine in the chloroplast. L-cysteinylglycine dipeptidase (EC 3.4.11.1, 3.4.11.2, 3.4.11.23, 3.4.13.-), encoded by At4g30910 or At4g30920. Imported from aragem model, gpr from Uniprot

MetaCyc:glutathione degradation
- H2O, water + Cys-Gly => Glycine + Cysteine in the chloroplast. L-cysteinylglycine dipeptidase (EC 3.4.11.1, 3.4.11.2, 3.4.11.23, 3.4.13.-), encoded by At4g30910 or At4g30920. Imported from aragem model, gpr from Uniprot

MetaCyc:pyrimidine salvage pathway
- Guanosine triphosphate + Uridine => Guanosine diphosphate + H+, proton + Uridine 5-phosphate in the chloroplast. GTP:uridine 5'-phosphotransferase (EC 2.7.1.48), encoded by At3g27190 or At5g40870. Imported from aragem model, gpr from Uniprot
- Diphosphate, Pyrophosphate + Uridine 5-phosphate <=> Uracil + 5-Phosphoribosyl 1-pyrophosphate in the chloroplast. UMP:diphosphate phospho-alpha-D-ribosyltransferase (EC 2.4.2.9), encoded by At3g53900.

MetaCyc:myo-inositol biosynthesis
- D-Glucose 6-phosphate => 1D-myo-Inositol 3-phosphate in the chloroplast. 1D-myo-inositol-3-phosphate lyase (isomerizing) (EC 5.5.1.4), no gene assigned.
- H2O, water + 1D-myo-Inositol 3-phosphate => Orthophosphate + 2 H+, proton + myo-Inositol in the chloroplast. 1D-myo-inositol 3-phosphate phosphohydrolase (EC 3.1.3.25), encoded by At1g31190 or At4g39120. Imported from aragem model, gpr from Uniprot

MetaCyc:guanosine deoxyribonucleotides de novo biosynthesis I
- Adenosine 5-triphosphate + H+, proton + dGDP => Adenosine 5-diphosphate + dGTP in the chloroplast. ATP:dGDP phosphotransferase (EC 2.7.4.6), encoded by At4g11010 or At5g63310 or At4g23900.

MetaCyc:methylglyoxal degradation I
- (R)-S-Lactoylglutathione <=> Glutathione + H+, proton + Methylglyoxal in the chloroplast. (R)-S-Lactoylglutathione methylglyoxal-lyase (isomerizing) (EC 4.4.1.5), encoded by At1g67280.

MetaCyc:methylglyoxal degradation VIII
- (R)-S-Lactoylglutathione <=> Glutathione + H+, proton + Methylglyoxal in the chloroplast. (R)-S-Lactoylglutathione methylglyoxal-lyase (isomerizing) (EC 4.4.1.5), encoded by At1g67280.

MetaCyc:glycine betaine biosynthesis III (plants)
- H2O, water + Nicotinamide adenine dinucleotide + Betaine aldehyde <=> Nicotinamide adenine dinucleotide - reduced + 2 H+, proton + Betaine in the chloroplast. p-cumic alcohol:NAD+ oxidoreductase (EC 1.2.1.8), encoded by At1g74920. Imported from aragem model, gpr from Uniprot

MetaCyc:hydroxymethylpyrimidine salvage
- Adenosine 5-triphosphate + H+, proton + 4-Amino-5-hydroxymethyl-2-methylpyrimidine => Adenosine 5-diphosphate + 4-Amino-2-methyl-5-(phosphooxymethyl)pyrimidine in the chloroplast. ATP:4-amino-5-hydroxymethyl-2-methylpyrimidine 5-phosphotransferase (EC 2.7.1.49), encoded by At1g22940. Imported from aragem model, gpr from Uniprot
- Adenosine 5-triphosphate + 4-Amino-2-methyl-5-(phosphooxymethyl)pyrimidine => Adenosine 5-diphosphate + 2 H+, proton + 4-Amino-5-hydroxymethyl-2-methylpyrimidine diphosphate in the chloroplast. ATP:4-amino-2-methyl-5-phosphomethylpyrimidine phosphotransferase (EC 2.7.4.7), encoded by A0A0B2SKQ5. Imported from aragem model, gpr from Uniprot

MetaCyc:4-amino-2-methyl-5-diphosphomethylpyrimidine biosynthesis I
- S-Adenosylmethionine + 5-Aminoimidazole ribonucleotide <=> Formate + L-Methionine + H+, proton + 5'-Deoxyadenosine + 4-Amino-2-methyl-5-(phosphooxymethyl)pyrimidine + CO in the chloroplast. 5-amino-1-(5-phospho-D-ribosyl)imidazole formate-lyase (decarboxylating, 4-amino-2-methyl-5-phosphomethylpyrimidine-forming) (EC 4.1.99.17), encoded by At2g29630.
- Adenosine 5-triphosphate + 4-Amino-2-methyl-5-(phosphooxymethyl)pyrimidine => Adenosine 5-diphosphate + 2 H+, proton + 4-Amino-5-hydroxymethyl-2-methylpyrimidine diphosphate in the chloroplast. ATP:4-amino-2-methyl-5-phosphomethylpyrimidine phosphotransferase (EC 2.7.4.7), encoded by A0A0B2SKQ5. Imported from aragem model, gpr from Uniprot

MetaCyc:selenate reduction
- Adenosine 5-triphosphate + H+, proton + Selenate => Diphosphate, Pyrophosphate + Adenylyl selenate in the chloroplast. ATP:selenate adenylyltransferase (EC 2.7.7.4), encoded by At4g14680 or At5g43780 or At3g22890 or At1g19920. Imported from aragem model, gpr from Uniprot

Carotenoid biosynthesis
- 7,9,7',9'-tetracis-Lycopene => Lycopene in the chloroplast. 7,9,7',9'-tetracis-lycopene cis-trans-isomerase (EC 5.2.1.13), encoded by At1g06820. Imported from aragem model, gpr from Uniprot

MetaCyc:trans-lycopene biosynthesis II (oxygenic phototrophs and green sulfur bacteria)
- 7,9,7',9'-tetracis-Lycopene => Lycopene in the chloroplast. 7,9,7',9'-tetracis-lycopene cis-trans-isomerase (EC 5.2.1.13), encoded by At1g06820. Imported from aragem model, gpr from Uniprot
- 9,15,9'-tricis-zeta-Carotene <=> 9,9'-dicis-zeta-Carotene in the chloroplast. 9,15,9'-tricis-zeta-carotene cis-trans-isomerase (EC 5.2.1.12), encoded by At1g10830.

MetaCyc:nonaprenyl diphosphate biosynthesis I
- 3 H+, proton + 7 [PR0101] Isopentenyl_diphosphate + Geranyl_diphosphate => 7 Diphosphate, Pyrophosphate + all-trans-Nonaprenyl diphosphate in the chloroplast. geranyl-diphosphate:isopentenyl-diphosphate transtransferase (adding 7 isopentenyl units) (EC 2.5.1.84), encoded by Os05g0582300 or Os12g0271700. Imported from aragem model, gpr from Uniprot

MetaCyc:nonaprenyl diphosphate biosynthesis II
- 3 H+, proton + 5 [PR0101] Isopentenyl_diphosphate + Geranylgeranyl_diphosphate => 5 Diphosphate, Pyrophosphate + all-trans-Nonaprenyl diphosphate in the chloroplast. geranylgeranyl-diphosphate:isopentenyl-diphosphate transtransferase (adding 5 isopentenyl units; 2.5.1.85, encoded by AT1G17050 or AT1G78510.

MetaCyc:L-arginine degradation I (arginase pathway)
- H2O, water + L-Arginine <=> L-Ornithine + Urea in the chloroplast. L-arginine amidinohydrolase (EC 3.5.3.1), encoded by At4g08870. Imported from aragem model, gpr from Uniprot
- alpha-Ketoglutarate, 2-Oxoglutarate + L-Ornithine + H+, proton <=> Glutamate + L-glutamic in the chloroplast. L-ornithine:2-oxo-acid aminotransferase (EC 2.6.1.13), encoded by GRMZM2G119583_T02.CDS or GRMZM2G119583_T01.CDS or GRMZM2G005973_T01.CDS. Evidence and GPR from Uniprot or BRENDA

MetaCyc:putrescine biosynthesis III
- H2O, water + L-Arginine <=> L-Ornithine + Urea in the chloroplast. L-arginine amidinohydrolase (EC 3.5.3.1), encoded by At4g08870. Imported from aragem model, gpr from Uniprot

MetaCyc:salicylate biosynthesis I
- 2 H+, proton + Chorismate <=> Isochorismate in the chloroplast. chorismate hydroxymutase (EC 5.4.4.2), encoded by At1g18870 or At1g74710.

MetaCyc:salicylate biosynthesis II
- 2 H+, proton + Chorismate <=> Isochorismate in the chloroplast. chorismate hydroxymutase (EC 5.4.4.2), encoded by At1g18870 or At1g74710.

Salicylic acid biosynthesis
- 2 H+, proton + Chorismate <=> Isochorismate in the chloroplast. chorismate hydroxymutase (EC 5.4.4.2), encoded by At1g18870 or At1g74710.
- Isochorismate [chloroplast] => Isochorismate [cytosol]. Isochorismate transporter, precursor for SA production, no gene assigned.

MetaCyc:trehalose biosynthesis I
- UDP-Glucose + D-Glucose 6-phosphate => Uridine diphosphate + H+, proton + alpha,alpha'-Trehalose 6-phosphate in the chloroplast. UDP-glucose:D-glucose-6-phosphate 1-alpha-D-glucosyltransferase (EC 2.4.1.15), encoded by Potri.001G139500 or Potri.006G175500 or Potri.015G074000 or Potri.010G104500 or Potri.018G097700 or Potri.008G136500 or Potri.012G078500 or Potri.011G070900 or Potri.003G094500 or Potri.004G061500 or Potri.001G383600 or Potri.011G103900 or Potri.004G064600. Evidence and GPR from Uniprot or BRENDA
- H2O, water + alpha,alpha'-Trehalose 6-phosphate => Orthophosphate + 2 H+, proton + alpha,alpha-Trehalose in the chloroplast. trehalose-6-phosphate phosphohydrolase (EC 3.1.3.12), encoded by A0AAN7RLJ0. Imported from aragem model, gpr from Uniprot

MetaCyc:pyrimidine nucleobases salvage I
- Diphosphate, Pyrophosphate + Uridine 5-phosphate <=> Uracil + 5-Phosphoribosyl 1-pyrophosphate in the chloroplast. UMP:diphosphate phospho-alpha-D-ribosyltransferase (EC 2.4.2.9), encoded by At3g53900.

MetaCyc:putrescine biosynthesis I
- L-Arginine => CO2, carbon dioxide + Agmatine in the chloroplast. L-arginine carboxy-lyase (agmatine-forming) (EC 4.1.1.19), encoded by At4g34710 or At2g16500. Imported from aragem model, gpr from Uniprot
- H2O, water + Agmatine => Urea + Putrescine in the chloroplast. agmatine amidinohydrolase (EC 3.5.3.11), encoded by At4g08870. Imported from aragem model, gpr from Uniprot

MetaCyc:putrescine biosynthesis II
- L-Arginine => CO2, carbon dioxide + Agmatine in the chloroplast. L-arginine carboxy-lyase (agmatine-forming) (EC 4.1.1.19), encoded by At4g34710 or At2g16500. Imported from aragem model, gpr from Uniprot

MetaCyc:homocysteine and cysteine interconversion
- Cysteine + O-Succinyl-L-homoserine <=> Cystathionine + Succinate in the chloroplast. O-succinyl-L-homoserine succinate-lyase (adding cysteine) (EC 2.5.1.48), no gene assigned. Imported from aragem model, gpr from Uniprot
- Serine + Homocysteine <=> H2O, water + Cystathionine in the chloroplast. L-serine hydro-lyase (adding homocysteine; L-cystathionine-forming) (EC 4.2.1.22), encoded by GRMZM2G569855_T02.CDS or GRMZM2G155323_T02.CDS or GRMZM2G082185_T01.CDS or GRMZM2G569855_T01.CDS or GRMZM2G155323_T01.CDS. Evidence and GPR from Uniprot or BRENDA

MetaCyc:acetyl-CoA biosynthesis from citrate
- Adenosine 5-triphosphate + Coenzyme A + Citrate => Adenosine 5-diphosphate + Orthophosphate + [FA0705] CoA 2:0 [Acetyl coenzyme A] + Oxaloacetate in the chloroplast. acetyl-CoA:oxaloacetate C-acetyltransferase [(pro-S)-carboxymethyl-forming, ADP-phosphorylating] (EC 2.3.3.8), no gene assigned. Imported from aragem model, gpr from Uniprot

MetaCyc:sulfite oxidation IV (sulfite oxidase)
- H2O, water + O2, oxygen + Sulfite => Hydrogen peroxide + Sulfate in the chloroplast. sulfite:oxygen oxidoreductase (EC 1.8.3.1), no gene assigned. Imported from aragem model, gpr from Uniprot

MetaCyc:1D-myo-inositol hexakisphosphate biosynthesis III (Spirodela polyrrhiza)
- D-Glucose 6-phosphate => 1D-myo-Inositol 3-phosphate in the chloroplast. 1D-myo-inositol-3-phosphate lyase (isomerizing) (EC 5.5.1.4), no gene assigned.
- Adenosine 5-triphosphate + H+, proton + myo-Inositol => Adenosine 5-diphosphate + 1D-myo-Inositol 3-phosphate in the chloroplast. ATP:1D-myo-inositol 3-phosphotransferase; (EC 2.7.1.64), encoded by unknown gene. Evidence and GPR from Uniprot or BRENDA

MetaCyc:pyrimidine deoxyribonucleosides salvage
- H2O, water + H+, proton + Deoxycytidine => Ammonia + Deoxyuridine in the chloroplast. deoxycytidine aminohydrolase (EC 3.5.4.5), encoded by Potri.006G150600 or Potri.018G066400. Evidence and GPR from Uniprot or BRENDA
- Adenosine 5-triphosphate + H+, proton + Deoxyuridine => Adenosine 5-diphosphate + dUMP in the chloroplast. ATP:deoxyuridine 5'-phosphotransferase (EC 2.7.1.145, 2.7.1.21), no gene assigned. Imported from aragem model, gpr from Uniprot

Benzoate degradation
- Nicotinamide adenine dinucleotide + Coenzyme A + Acetaldehyde <=> Nicotinamide adenine dinucleotide - reduced + [FA0705] CoA 2:0 [Acetyl coenzyme A] + H+, proton in the chloroplast. acetaldehyde:NAD+ oxidoreductase (CoA-acetylating) (EC 1.2.1.10), no gene assigned. Imported from aragem model, gpr from Uniprot

Degradation of aromatic compounds
- Nicotinamide adenine dinucleotide + Coenzyme A + Acetaldehyde <=> Nicotinamide adenine dinucleotide - reduced + [FA0705] CoA 2:0 [Acetyl coenzyme A] + H+, proton in the chloroplast. acetaldehyde:NAD+ oxidoreductase (CoA-acetylating) (EC 1.2.1.10), no gene assigned. Imported from aragem model, gpr from Uniprot

Dioxin degradation
- Nicotinamide adenine dinucleotide + Coenzyme A + Acetaldehyde <=> Nicotinamide adenine dinucleotide - reduced + [FA0705] CoA 2:0 [Acetyl coenzyme A] + H+, proton in the chloroplast. acetaldehyde:NAD+ oxidoreductase (CoA-acetylating) (EC 1.2.1.10), no gene assigned. Imported from aragem model, gpr from Uniprot

Xylene degradation
- Nicotinamide adenine dinucleotide + Coenzyme A + Acetaldehyde <=> Nicotinamide adenine dinucleotide - reduced + [FA0705] CoA 2:0 [Acetyl coenzyme A] + H+, proton in the chloroplast. acetaldehyde:NAD+ oxidoreductase (CoA-acetylating) (EC 1.2.1.10), no gene assigned. Imported from aragem model, gpr from Uniprot

Ascorbate and aldarate metabolism
- 2 Glutathione + Dehydroascorbate => Ascorbate + Glutathione disulfide in the chloroplast. glutathione:dehydroascorbate oxidoreductase (EC 1.8.5.1), encoded by At5g16710. Imported from aragem model, gpr from Uniprot
- O2, oxygen + 2 Ascorbate => 2 H2O, water + 2 Dehydroascorbate in the chloroplast. L-ascorbate:oxygen oxidoreductase (EC 1.10.3.3), no gene assigned. Imported from aragem model, gpr from Uniprot

MetaCyc:L-alanine degradation II (to D-lactate)
- H2O, water + Nicotinamide adenine dinucleotide + Glutamate <=> Nicotinamide adenine dinucleotide - reduced + Ammonia + alpha-Ketoglutarate, 2-Oxoglutarate + H+, proton in the chloroplast. L-glutamate:NAD+ oxidoreductase (deaminating) (EC 1.4.1.14, 1.4.1.2, 1.4.1.3), encoded by At5g53460. Imported from aragem model, gpr from Uniprot

MetaCyc:L-glutamate degradation I
- H2O, water + Nicotinamide adenine dinucleotide + Glutamate <=> Nicotinamide adenine dinucleotide - reduced + Ammonia + alpha-Ketoglutarate, 2-Oxoglutarate + H+, proton in the chloroplast. L-glutamate:NAD+ oxidoreductase (deaminating) (EC 1.4.1.14, 1.4.1.2, 1.4.1.3), encoded by At5g53460. Imported from aragem model, gpr from Uniprot

MetaCyc:phytochromobilin biosynthesis
- 3 O2, oxygen + 8 H+, proton + 6 Reduced ferredoxin + Heme => 3 H2O, water + 6 Oxidized ferredoxin + Fe2+ + CO + Biliverdin in the chloroplast. protoheme,reduced ferredoxin:oxygen oxidoreductase (alpha-methene-oxidizing, hydroxylating) (EC 1.14.15.20), encoded by A0ABD1G529 or A0ABD1G539 or A0ABD1G567. Imported from aragem model, gpr from Uniprot
- 4 H+, proton + 2 Reduced ferredoxin + Biliverdin => 2 Oxidized ferredoxin + (3Z)-Phytochromobilin in the chloroplast. (3Z)-phytochromobilin:ferredoxin oxidoreductase (EC 1.3.7.4), encoded by At3g09150. Evidence and GPR from Uniprot or BRENDA

Tryptophan metabolism
- [FA0705] CoA 2:0 [Acetyl coenzyme A] + Serotonin => Coenzyme A + N-Acetylserotonin in the chloroplast. acetyl-CoA:aralkylamine N-acetyltransferase (EC 2.3.1.87), encoded by At1g32070 or At1g26220. Imported from aragem model, gpr from Uniprot

MetaCyc:monoterpene biosynthesis
- Geranyl_diphosphate => Diphosphate, Pyrophosphate + (S)-Limonene in the chloroplast. geranyl-diphosphate diphosphate-lyase [cyclizing; (4S)-limonene-forming] (EC 4.2.3.16), encoded by A0A1D6LTV0. Imported from aragem model, gpr from Uniprot

Monoterpenoid biosynthesis
- Geranyl_diphosphate => Diphosphate, Pyrophosphate + (S)-Limonene in the chloroplast. geranyl-diphosphate diphosphate-lyase [cyclizing; (4S)-limonene-forming] (EC 4.2.3.16), encoded by A0A1D6LTV0. Imported from aragem model, gpr from Uniprot
- H2O, water + Geranyl_diphosphate => Diphosphate, Pyrophosphate + (+)-Linalool in the chloroplast. geranyl-diphosphate diphosphate-lyase [(3S)-linalool-forming] (EC 4.2.3.25), encoded by At1g61680. Evidence and GPR from Uniprot or BRENDA

MetaCyc:ent-kaurene biosynthesis I
- ent-Copalyl diphosphate => Diphosphate, Pyrophosphate + 3 H+, proton + ent-Kaurene in the chloroplast. ent-copalyl-diphosphate diphosphate-lyase (EC 4.2.3.19), encoded by At1g79460. Imported from aragem model, gpr from Uniprot
- 3 H+, proton + Geranylgeranyl_diphosphate => ent-Copalyl diphosphate in the chloroplast. ent-copalyl-diphosphate lyase (EC 5.5.1.13), encoded by At4g02780. Imported from aragem model, gpr from Uniprot

MetaCyc:D-serine degradation
- Dehydroalanine => 2-Iminopropanoate in the chloroplast. R11100 (EC 4.1.99.1, 4.1.99.2, 4.3.1.17, 4.3.3.8), encoded by P25306. Evidence and GPR from Uniprot or BRENDA
- H2O, water + 2-Iminopropanoate => Ammonia + Pyruvate in the chloroplast. 2-iminopropanoate aminohydrolase (EC 3.5.99.10, 4.1.99.1, 4.1.99.2, 4.3.1.17), encoded by P25306. Evidence and GPR from Uniprot or BRENDA

MetaCyc:NADH repair (eukaryotes)
- Adenosine 5-triphosphate + (6S)-6beta-Hydroxy-1,4,5,6-tetrahydronicotinamide-adenine dinucleotide => Nicotinamide adenine dinucleotide - reduced + Adenosine 5-diphosphate + Orthophosphate + 3 H+, proton in the chloroplast. (6S)-6beta-hydroxy-1,4,5,6-tetrahydronicotinamide-adenine dinucleotide hydro-lyase (ATP-hydrolysing, NADH-forming) (EC 4.2.1.93), encoded by At5g19150. Evidence and GPR from Uniprot or BRENDA

MetaCyc:NADPH repair (eukaryotes)
- Adenosine 5-triphosphate + (6S)-6beta-Hydroxy-1,4,5,6-tetrahydronicotinamide-adenine dinucleotide phosphate => Nicotinamide adenine dinucleotide phosphate - reduced + Adenosine 5-diphosphate + Orthophosphate + H+, proton in the chloroplast. (6S)-6beta-hydroxy-1,4,5,6-tetrahydronicotinamide-adenine-dinucleotide-phosphate hydro-lyase (ATP-hydrolysing; NADPH-forming) (EC 4.2.1.93), encoded by At5g19150. Evidence and GPR from Uniprot or BRENDA

MetaCyc:L-methionine degradation I (to L-homocysteine)
- H2O, water + Adenosine 5-triphosphate + L-Methionine => Orthophosphate + Diphosphate, Pyrophosphate + S-Adenosylmethionine in the chloroplast. ATP:L-methionine S-adenosyltransferase (EC 2.5.1.6), encoded by GRMZM2G120302_T02.CDS or GRMZM2G120302_T01.CDS. Evidence and GPR from Uniprot or BRENDA
- H2O, water + Adenosylhomocysteine => Homocysteine + Adenosine in the chloroplast. S-adenosyl-L-homocysteine hydrolase (EC 3.13.2.1), encoded by Potri.001G320500 or Potri.017G059400. Evidence and GPR from Uniprot or BRENDA

MetaCyc:S-adenosyl-L-methionine biosynthesis
- H2O, water + Adenosine 5-triphosphate + L-Methionine => Orthophosphate + Diphosphate, Pyrophosphate + S-Adenosylmethionine in the chloroplast. ATP:L-methionine S-adenosyltransferase (EC 2.5.1.6), encoded by GRMZM2G120302_T02.CDS or GRMZM2G120302_T01.CDS. Evidence and GPR from Uniprot or BRENDA

MetaCyc:ethene biosynthesis I (plants)
- H2O, water + Adenosine 5-triphosphate + L-Methionine => Orthophosphate + Diphosphate, Pyrophosphate + S-Adenosylmethionine in the chloroplast. ATP:L-methionine S-adenosyltransferase (EC 2.5.1.6), encoded by GRMZM2G120302_T02.CDS or GRMZM2G120302_T01.CDS. Evidence and GPR from Uniprot or BRENDA

MetaCyc:adenine and adenosine salvage VI
- Adenosine 5-triphosphate + Adenosine => Adenosine 5-diphosphate + Adenosine 5-monophosphate + H+, proton in the chloroplast. ATP:adenosine 5'-phosphotransferase (EC 2.7.1.20), encoded by GRMZM2G144245_T01.CDS or GRMZM2G051842_T01.CDS or GRMZM2G171400_T01.CDS or GRMZM2G473104_T01.CDS or GRMZM2G072091_T01.CDS or GRMZM2G121128_T01.CDS or GRMZM2G051842_T02.CDS. Evidence and GPR from Uniprot or BRENDA

MetaCyc:UTP and CTP dephosphorylation I
- H2O, water + Cytidine 5-monophosphate => Orthophosphate + Cytidine in the chloroplast. cytidine-5'-monophosphate phosphohydrolase (EC 3.1.3.5, 3.1.3.91), encoded by GRMZM2G044819_T01.CDS or GRMZM2G044819_T02.CDS or GRMZM2G044819_T03.CDS. Evidence and GPR from Uniprot or BRENDA
- H2O, water + Uridine 5-phosphate => Orthophosphate + Uridine in the chloroplast. uridine 5'-monophosphate phosphohydrolase (EC 3.1.3.5), encoded by GRMZM2G044819_T01.CDS or GRMZM2G044819_T02.CDS or GRMZM2G044819_T03.CDS. Evidence and GPR from Uniprot or BRENDA

MetaCyc:L-ornithine biosynthesis II
- alpha-Ketoglutarate, 2-Oxoglutarate + L-Ornithine + H+, proton <=> Glutamate + L-glutamic in the chloroplast. L-ornithine:2-oxo-acid aminotransferase (EC 2.6.1.13), encoded by GRMZM2G119583_T02.CDS or GRMZM2G119583_T01.CDS or GRMZM2G005973_T01.CDS. Evidence and GPR from Uniprot or BRENDA

MetaCyc:adenosine nucleotides degradation I
- H2O, water + Adenosine 5-monophosphate + H+, proton => Ammonia + Inosine 5-Monophosphate in the chloroplast. AMP aminohydrolase (EC 3.5.4.17, 3.5.4.6), encoded by Potri.006G102000 or Potri.016G119300 or Potri.010G034800. Evidence and GPR from Uniprot or BRENDA
- H2O, water + Nicotinamide adenine dinucleotide + H+, proton + Inosine 5-Monophosphate <=> Nicotinamide adenine dinucleotide - reduced + Xanthosine 5'-phosphate in the chloroplast. IMP:NAD+ oxidoreductase (EC 1.1.1.205), encoded by GRMZM2G035042_T01.CDS. Evidence and GPR from Uniprot or BRENDA

MetaCyc:guanosine nucleotides degradation I
- H2O, water + GMP => Orthophosphate + 2 H+, proton + Guanosine in the chloroplast. guanosine 5'-monophosphate phosphohydrolase (EC 3.1.3.5), encoded by GRMZM2G044819_T01.CDS or GRMZM2G044819_T02.CDS or GRMZM2G044819_T03.CDS. Evidence and GPR from Uniprot or BRENDA

MetaCyc:guanosine nucleotides degradation II
- H2O, water + GMP => Orthophosphate + 2 H+, proton + Guanosine in the chloroplast. guanosine 5'-monophosphate phosphohydrolase (EC 3.1.3.5), encoded by GRMZM2G044819_T01.CDS or GRMZM2G044819_T02.CDS or GRMZM2G044819_T03.CDS. Evidence and GPR from Uniprot or BRENDA

MetaCyc:hexaprenyl diphosphate biosynthesis
- 3 H+, proton + 3 [PR0101] Isopentenyl_diphosphate + [PR010301] trans_trans-Farnesyl_diphosphate => 3 Diphosphate, Pyrophosphate + all-trans-Hexaprenyl diphosphate in the chloroplast. (2E,6E)-farnesyl-diphosphate:isopentenyl-diphosphate farnesyltranstransferase (adding 3 isopentenyl units) (EC 2.5.1.83), encoded by GRMZM2G112728_T05.CDS or GRMZM2G163809_T05.CDS or GRMZM2G112728_T03.CDS or GRMZM2G115077_T01.CDS or GRMZM2G112728_T01.CDS or GRMZM2G163809_T03.CDS or GRMZM2G163809_T06.CDS or GRMZM2G112728_T06.CDS or GRMZM2G112728_T04.CDS or GRMZM2G163809_T04.CDS or GRMZM2G112728_T02.CDS or GRMZM2G163809_T01.CDS or GRMZM2G163809_T02.CDS. Evidence and GPR from Uniprot or BRENDA

MetaCyc:heptaprenyl diphosphate biosynthesis
- 3 H+, proton + 4 [PR0101] Isopentenyl_diphosphate + [PR010301] trans_trans-Farnesyl_diphosphate => 4 Diphosphate, Pyrophosphate + all-trans-Heptaprenyl diphosphate in the chloroplast. (2E,6E)-farnesyl-diphosphate:isopentenyl-diphosphate farnesyltranstransferase (adding 4 isopentenyl units) (EC 2.5.1.30), encoded by GRMZM2G112728_T05.CDS or GRMZM2G163809_T05.CDS or GRMZM2G112728_T03.CDS or GRMZM2G115077_T01.CDS or GRMZM2G112728_T01.CDS or GRMZM2G163809_T03.CDS or GRMZM2G163809_T06.CDS or GRMZM2G112728_T06.CDS or GRMZM2G112728_T04.CDS or GRMZM2G163809_T04.CDS or GRMZM2G112728_T02.CDS or GRMZM2G163809_T01.CDS or GRMZM2G163809_T02.CDS. Evidence and GPR from Uniprot or BRENDA

MetaCyc:plastoquinol-9 biosynthesis I
- O2, oxygen + 3-(4-Hydroxyphenyl)pyruvate => CO2, carbon dioxide + Homogentisate in the chloroplast. 4-hydroxyphenylpyruvate:oxygen oxidoreductase (hydroxylating,decarboxylating); 1.13.11.27, encoded by AT1G06570.

MetaCyc:octaprenyl diphosphate biosynthesis
- 3 H+, proton + 5 [PR0101] Isopentenyl_diphosphate + [PR010301] trans_trans-Farnesyl_diphosphate => 5 Diphosphate, Pyrophosphate + all-trans-Octaprenyl diphosphate in the chloroplast. (2E,6E)-farnesyl-diphosphate:isopentenyl-diphosphate farnesyltranstransferase (adding 5 isopentenyl units) (EC 2.5.1.90), encoded by GRMZM2G112728_T05.CDS or GRMZM2G163809_T05.CDS or GRMZM2G112728_T03.CDS or GRMZM2G115077_T01.CDS or GRMZM2G112728_T01.CDS or GRMZM2G163809_T03.CDS or GRMZM2G163809_T06.CDS or GRMZM2G112728_T06.CDS or GRMZM2G112728_T04.CDS or GRMZM2G163809_T04.CDS or GRMZM2G112728_T02.CDS or GRMZM2G163809_T01.CDS or GRMZM2G163809_T02.CDS. Evidence and GPR from Uniprot or BRENDA

MetaCyc:pyrimidine deoxyribonucleotides dephosphorylation
- H2O, water + H+, proton + dUTP => Diphosphate, Pyrophosphate + dUMP in the chloroplast. dUTP nucleotidohydrolase (EC 3.6.1.23), encoded by unknown gene. Evidence and GPR from Uniprot or BRENDA

MetaCyc:pyrimidine ribonucleosides salvage II
- H2O, water + H+, proton + Cytidine => Ammonia + Uridine in the chloroplast. cytidine aminohydrolase (EC 3.5.4.5), encoded by Potri.006G150600 or Potri.018G066400. Evidence and GPR from Uniprot or BRENDA

MetaCyc:urea degradation II
- H2O, water + 2 H+, proton + Urea => CO2, carbon dioxide + 2 Ammonia in the chloroplast. urea amidohydrolase (EC 3.5.1.5), encoded by Potri.008G177900. Evidence and GPR from Uniprot or BRENDA

MetaCyc:pseudouridine degradation
- Adenosine 5-triphosphate + H+, proton + Pseudouridine => Adenosine 5-diphosphate + Pseudouridine 5'-phosphate in the chloroplast. ATP:pseudouridine 5'-phosphotransferase (EC 2.7.1.83), encoded by Potri.004G151600 or Potri.004G152100. Evidence and GPR from Uniprot or BRENDA
- 2 H+, proton + Uracil + D-Ribose 5-phosphate <=> H2O, water + Pseudouridine 5'-phosphate in the chloroplast. uracil hydro-lyase (adding D-ribose 5-phosphate;pseudouridine-5'-phosphate-forming) (EC 4.2.1.70), encoded by Potri.013G154200 or Potri.009G048600 or Potri.002G014366 or Potri.005G199300 or Potri.002G014432 or Potri.005G247000 or Potri.001G254001. Evidence and GPR from Uniprot or BRENDA

MetaCyc:GDP-L-fucose biosynthesis I (from GDP-D-mannose)
- GDP-mannose => H2O, water + GDP-4-dehydro-6-deoxy-D-mannose in the chloroplast. GDP-alpha-D-mannose 4,6-hydro-lyase (GDP-4-dehydro-alpha-D-rhamnose-forming); (EC 4.2.1.47), encoded by Potri.005G116200 or Potri.007G013900 or At5g66280. Evidence and GPR from Uniprot or BRENDA

MetaCyc:L-asparagine degradation I
- H2O, water + L-Asparagine => Ammonia + Aspartate in the chloroplast. L-asparagine amidohydrolase (EC 3.5.1.1, 3.5.1.38, 3.5.5.4), encoded by Potri.004G199600 or Potri.006G207700 or Potri.009G161001 or Potri.016G074200 or Potri.002G122900 or Potri.014G080600 or Potri.012G063400 or Potri.014G022900. Evidence and GPR from Uniprot or BRENDA

MetaCyc:guanine and guanosine salvage III
- Adenosine 5-triphosphate + H+, proton + Guanosine => Adenosine 5-diphosphate + GMP in the chloroplast. ATP:guanosine 5'-phosphotransferase (EC 2.7.1.73), no gene assigned. Evidence and GPR from Uniprot or BRENDA

MetaCyc:4-aminobutanoate degradation I
- H2O, water + Nicotinamide adenine dinucleotide + Succinate semialdehyde => Nicotinamide adenine dinucleotide - reduced + H+, proton + Succinate in the chloroplast. succinate-semialdehyde:NAD+ oxidoreductase (EC 1.2.1.16, 1.2.1.24), encoded by Potri.016G102000 or Potri.010G174000 or Potri.008G081900. Evidence and GPR from Uniprot or BRENDA
- alpha-Ketoglutarate, 2-Oxoglutarate + H+, proton + 4-Aminobutanoate <=> Glutamate + Succinate semialdehyde in the chloroplast. 4-aminobutanoate:2-oxoglutarate aminotransferase (EC 2.6.1.19), encoded by Potri.016G018500 or Potri.006G020900. Evidence and GPR from Uniprot or BRENDA

MetaCyc:4-aminobutanoate degradation IV
- H2O, water + Nicotinamide adenine dinucleotide + Succinate semialdehyde => Nicotinamide adenine dinucleotide - reduced + H+, proton + Succinate in the chloroplast. succinate-semialdehyde:NAD+ oxidoreductase (EC 1.2.1.16, 1.2.1.24), encoded by Potri.016G102000 or Potri.010G174000 or Potri.008G081900. Evidence and GPR from Uniprot or BRENDA

Tyrosine metabolism
- H2O, water + Nicotinamide adenine dinucleotide + Succinate semialdehyde => Nicotinamide adenine dinucleotide - reduced + H+, proton + Succinate in the chloroplast. succinate-semialdehyde:NAD+ oxidoreductase (EC 1.2.1.16, 1.2.1.24), encoded by Potri.016G102000 or Potri.010G174000 or Potri.008G081900. Evidence and GPR from Uniprot or BRENDA

MetaCyc:cyanide degradation
- Cysteine + Hydrogen cyanide <=> H+, proton + Hydrosulfide + 3-Cyano-L-alanine in the chloroplast. L-cysteine hydrogen-sulfide-lyase (adding HCN) (EC 4.4.1.9), encoded by Potri.002G160800 or Potri.014G086300. Evidence and GPR from Uniprot or BRENDA

MetaCyc:cyanide detoxification I
- Cysteine + Hydrogen cyanide <=> H+, proton + Hydrosulfide + 3-Cyano-L-alanine in the chloroplast. L-cysteine hydrogen-sulfide-lyase (adding HCN) (EC 4.4.1.9), encoded by Potri.002G160800 or Potri.014G086300. Evidence and GPR from Uniprot or BRENDA
- H2O, water + 3-Cyano-L-alanine => L-Asparagine in the chloroplast. L-asparagine hydro-lyase (3-cyanoalanine-forming) (EC 3.5.5.4, 4.2.1.65), encoded by Potri.004G199600 or Potri.006G207700 or Potri.009G161001 or Potri.016G074200. Evidence and GPR from Uniprot or BRENDA

MetaCyc:D-mannose degradation I
- 2 H+, proton + D-Mannose 6-phosphate <=> D-Fructose 6-phosphate in the chloroplast. D-mannose-6-phosphate aldose-ketose-isomerase (EC 5.3.1.8), encoded by Potri.004G099100 or Potri.017G115500. Evidence and GPR from Uniprot or BRENDA

MetaCyc:mannitol biosynthesis
- 2 H+, proton + D-Mannose 6-phosphate <=> D-Fructose 6-phosphate in the chloroplast. D-mannose-6-phosphate aldose-ketose-isomerase (EC 5.3.1.8), encoded by Potri.004G099100 or Potri.017G115500. Evidence and GPR from Uniprot or BRENDA

MetaCyc:mannitol degradation II
- 2 H+, proton + D-Mannose 6-phosphate <=> D-Fructose 6-phosphate in the chloroplast. D-mannose-6-phosphate aldose-ketose-isomerase (EC 5.3.1.8), encoded by Potri.004G099100 or Potri.017G115500. Evidence and GPR from Uniprot or BRENDA

MetaCyc:glycerol degradation I
- Adenosine 5-triphosphate + Glycerol <=> Adenosine 5-diphosphate + H+, proton + sn-Glycerol 3-phosphate in the chloroplast. ATP:glycerol 3-phosphotransferase (EC 2.7.1.30), encoded by Potri.009G122300 or Potri.003G030900. Evidence and GPR from Uniprot or BRENDA

MetaCyc:L-serine biosynthesis II
- Pyruvate + Serine + H+, proton <=> L-Alanine + Hydroxypyruvate in the chloroplast. L-serine:pyruvate aminotransferase (EC 2.6.1.51), encoded by Potri.001G253300 or Potri.009G047700. Evidence and GPR from Uniprot or BRENDA

MetaCyc:glycine biosynthesis
- L-Threonine <=> Glycine + Acetaldehyde in the chloroplast. L-threonine acetaldehyde-lyase (glycine-forming) (EC 4.1.2.48, 4.1.2.5), encoded by Potri.013G046400 or Potri.019G018500. Evidence and GPR from Uniprot or BRENDA

Propanoate metabolism
- H+, proton + [FA0705] CoA 3:1;O2 [Malonyl-Coenzyme A] => CO2, carbon dioxide + [FA0705] CoA 2:0 [Acetyl coenzyme A] in the chloroplast. malonyl-CoA carboxy-lyase (acetyl-CoA-forming) (EC 4.1.1.9), encoded by Potri.004G005500 or Potri.011G010400. Evidence and GPR from Uniprot or BRENDA